(R)-pantothenate biosynthesis in Oryzomicrobium terrae

Class: Cofactor biosynthesis. Proteins placed by automatic annotation (unreviewed entries).

Sub-pathway: (R)-pantoate from 3-methyl-2-oxobutanoate
Step 1 of 2: 3-methyl-2-oxobutanoate hydroxymethyltransferase (EC 2.1.2.11). Genes: panB (OTERR_23750, A0A5C1EA40)
  (6R)-5,10-methylene-5,6,7,8-tetrahydrofolate + 3-methyl-2-oxobutanoate + H2O = 2-dehydropantoate + (6S)-5,6,7,8-tetrahydrofolate [RHEA:11824]

Sub-pathway: beta-alanine from L-aspartate
Step 1 of 1: aspartate 1-decarboxylase (EC 4.1.1.11). Genes: panD (OTERR_23770, A0A5C1EAE1)
  L-aspartate + H(+) = beta-alanine + CO2 [RHEA:19497]

Sub-pathway: (R)-pantothenate from (R)-pantoate and beta-alanine
Step 1 of 1: pantoate--beta-alanine ligase (AMP-forming) (EC 6.3.2.1). Genes: panC (OTERR_23760, A0A5C1EAA9)
  (R)-pantoate + beta-alanine + ATP = (R)-pantothenate + AMP + diphosphate + H(+) [RHEA:10912]
